Purine synthesis in Roseburia faecis ERR2230155
Subsystem of AGORA2 Roseburia faecis ERR2230155, a genome-scale metabolic model of Roseburia faecis ERR2230155, version 2.01. It holds 11 reactions and 9 genes.

- N6-(1,2-Dicarboxyethyl)-AMP <=> AMP + Fumarate in the cytosol. adenylsuccinate lyase (EC 4.3.2.2), encoded by ERR2230155.contigs.RAST.CDS.2883. Rhea 16856; KEGG R01083; MetaNetX MNXR95493.
- (S)-2-[5-Amino-1-(5-phospho-D-ribosyl)imidazole-4-carboxamido]succinate <=> 5-Amino-1-(5-Phospho-D-ribosyl)imidazole-4-carboxamide + Fumarate in the cytosol. adenylosuccinate lyase (EC 4.3.2.2), encoded by ERR2230155.contigs.RAST.CDS.2883. MetaNetX MNXR95494.
- 10-Formyltetrahydrofolate + 5-Amino-1-(5-Phospho-D-ribosyl)imidazole-4-carboxamide <=> 5-Formamido-1-(5-phospho-D-ribosyl)imidazole-4-carboxamide + 5,6,7,8-Tetrahydrofolate in the cytosol. Phosphoribosylaminoimidazolecarboxamide Formyltransferase (EC 2.1.2.3), encoded by ERR2230155.contigs.RAST.CDS.2870 and ERR2230155.contigs.RAST.CDS.2870. Rhea 22195; KEGG R04560; MetaNetX MNXR95639.
- H2O + IMP <=> 5-Formamido-1-(5-phospho-D-ribosyl)imidazole-4-carboxamide in the cytosol. IMP Cyclohydrolase (EC 2.1.2.3, 3.5.4.10), encoded by ERR2230155.contigs.RAST.CDS.2870 and ERR2230155.contigs.RAST.CDS.2870. Rhea 18448; KEGG R01127; MetaNetX MNXR100783.
- L-glutamine + H2O + 5-Phospho-alpha-D-ribose 1-diphosphate => L-glutamate + Diphosphate + 5-Phospho-beta-D-ribosylamine in the cytosol. Glutamine Phosphoribosyldiphosphate Amidotransferase (EC 2.4.2.14), encoded by ERR2230155.contigs.RAST.CDS.2884. Rhea 14908; KEGG R01072; MetaNetX MNXR100287.
- ATP + Glycine + 5-Phospho-beta-D-ribosylamine => ADP + N1-(5-Phospho-D-ribosyl)glycinamide + H+ + phosphate in the cytosol. phosphoribosylglycinamide synthetase (EC 6.3.4.13), encoded by ERR2230155.contigs.RAST.CDS.3050. MetaNetX MNXR69784.
- 10-Formyltetrahydrofolate + N1-(5-Phospho-D-ribosyl)glycinamide => N2-Formyl-N1-(5-phospho-D-ribosyl)glycinamide + H+ + 5,6,7,8-Tetrahydrofolate in the cytosol. phosphoribosylglycinamide formyltransferase, irreversible (EC 2.1.2.2), encoded by ERR2230155.contigs.RAST.CDS.3051. MetaNetX MNXR2551.
- ATP + N2-Formyl-N1-(5-phospho-D-ribosyl)glycinamide + L-glutamine + H2O => ADP + 2-(Formamido)-N1-(5-phospho-D-ribosyl)acetamidine + L-glutamate + H+ + phosphate in the cytosol. Phosphoribosylformylglycinamidine Synthase (EC 6.3.5.3), encoded by ERR2230155.contigs.RAST.CDS.1597 and unknown gene and ERR2230155.contigs.RAST.CDS.1597. MetaNetX MNXR103165.
- ATP + 2-(Formamido)-N1-(5-phospho-D-ribosyl)acetamidine => ADP + 5-amino-1-(5-phospho-D-ribosyl)imidazole + 2 H+ + phosphate in the cytosol. phosphoribosylaminoimidazole synthase (EC 6.3.3.1), encoded by ERR2230155.contigs.RAST.CDS.3052. MetaNetX MNXR103157.
- 5-amino-1-(5-phospho-D-ribosyl)imidazole + ATP + Bicarbonate => 5-amino-1-(5-phospho-D-ribosyl)imidazole-4-carboxylate + ADP + H+ + phosphate in the cytosol. Phosphoribosylaminoimidazole carboxylase (EC 4.1.1.21), encoded by ERR2230155.contigs.RAST.CDS.3053 and unknown gene. MetaNetX MNXR79878.
- 5-amino-1-(5-phospho-D-ribosyl)imidazole-4-carboxylate + L-aspartate + ATP => (S)-2-[5-Amino-1-(5-phospho-D-ribosyl)imidazole-4-carboxamido]succinate + ADP + H+ + phosphate in the cytosol. phosphoribosylaminoimidazolesuccinocarboxamide synthase (EC 6.3.2.6), encoded by ERR2230155.contigs.RAST.CDS.2885. MetaNetX MNXR103158.